Regulon: Peinf101Scf01452g13033 targets
Species: Petunia inflata
Database: PlantRegMap
Method: promoter scan with the factor's binding motif, no further support

Genes with the motif in their promoter (1124):
Peinf101Ctg13097590g00003, Peinf101Ctg13099756g00001, Peinf101Ctg13218672g00001, Peinf101Ctg13421840g00002, Peinf101Ctg13524478g00002, Peinf101Ctg13543700g00001, Peinf101Ctg13594700g00001, Peinf101Ctg13613356g00003, Peinf101Ctg13633795g00004, Peinf101Ctg13690869g00001, Peinf101Ctg13788260g00004, Peinf101Scf00001g07014, Peinf101Scf00001g26039, Peinf101Scf00001g27020, Peinf101Scf00003g00010, Peinf101Scf00007t01001, Peinf101Scf00009g05001, Peinf101Scf00009t16001, Peinf101Scf00013g06020, Peinf101Scf00013g10012, Peinf101Scf00013g15003, Peinf101Scf00015t05001, Peinf101Scf00015t07001, Peinf101Scf00018g03005, Peinf101Scf00019g02022,
Peinf101Scf00019g18020, Peinf101Scf00019g25048, Peinf101Scf00028t05001, Peinf101Scf00028t09001, Peinf101Scf00029g19014, Peinf101Scf00030t07001, Peinf101Scf00032g08009, Peinf101Scf00032g08010, Peinf101Scf00032g21015, Peinf101Scf00032t06001, Peinf101Scf00032t09001, Peinf101Scf00032t19002, Peinf101Scf00035g04010, Peinf101Scf00035t03001, Peinf101Scf00035t07004, Peinf101Scf00035t08001, Peinf101Scf00035t29001, Peinf101Scf00035t31001, Peinf101Scf00036g11007, Peinf101Scf00037t01001, Peinf101Scf00037t01002, Peinf101Scf00039g06009, Peinf101Scf00039t08001, Peinf101Scf00039t13002, Peinf101Scf00039t26001,
Peinf101Scf00040g08007, Peinf101Scf00042t01001, Peinf101Scf00047g04025, Peinf101Scf00049g05029, Peinf101Scf00049g14004, Peinf101Scf00049g16052, Peinf101Scf00052g04010, Peinf101Scf00053g02005, Peinf101Scf00055g02035, Peinf101Scf00055g03004, Peinf101Scf00055g10012, Peinf101Scf00055g15024, Peinf101Scf00055t06002, Peinf101Scf00055t07002, Peinf101Scf00056g05007, Peinf101Scf00056g11018, Peinf101Scf00056g12020, Peinf101Scf00058g04014, Peinf101Scf00060t00002, Peinf101Scf00066g02069, Peinf101Scf00067g15006, Peinf101Scf00068t00001, Peinf101Scf00068t00002, Peinf101Scf00070g00017, Peinf101Scf00070g13002,
Peinf101Scf00070t13001, Peinf101Scf00071g09027, Peinf101Scf00071g19004, Peinf101Scf00071t04001, Peinf101Scf00071t04002, Peinf101Scf00072g00013, Peinf101Scf00076g05002, Peinf101Scf00076t01001, Peinf101Scf00076t10001, Peinf101Scf00077g07011, Peinf101Scf00082g05030, Peinf101Scf00082t16001, Peinf101Scf00084t09001, Peinf101Scf00085g21002, Peinf101Scf00086t05001, Peinf101Scf00086t07002, Peinf101Scf00087t11001, Peinf101Scf00091t16003, Peinf101Scf00092g03006, Peinf101Scf00094t02001, Peinf101Scf00095g11037, Peinf101Scf00095g11038, Peinf101Scf00095t08001, Peinf101Scf00099g03011, Peinf101Scf00102t20001,
Peinf101Scf00102t22001, Peinf101Scf00120g01012, Peinf101Scf00120g08017, Peinf101Scf00120g14038, Peinf101Scf00120t01001, Peinf101Scf00120t03001, Peinf101Scf00120t09001, Peinf101Scf00123g02005, Peinf101Scf00125g03004, Peinf101Scf00125g04028, Peinf101Scf00125g08025, Peinf101Scf00128g00021, Peinf101Scf00132g02014, Peinf101Scf00132t05002, Peinf101Scf00132t15001, Peinf101Scf00137g01017, Peinf101Scf00137g02012, Peinf101Scf00137t08002, Peinf101Scf00138g02014, Peinf101Scf00140t18001, Peinf101Scf00140t32001, Peinf101Scf00142g03010, Peinf101Scf00142g10001, Peinf101Scf00142t11001, Peinf101Scf00142t14001,
Peinf101Scf00145t06001, Peinf101Scf00146g01044, Peinf101Scf00146g15046, Peinf101Scf00146g18040, Peinf101Scf00148g05013, Peinf101Scf00148t06001, Peinf101Scf00148t06002, Peinf101Scf00150g05012, Peinf101Scf00152g10013, Peinf101Scf00152t07001, Peinf101Scf00152t12001, Peinf101Scf00154g01047, Peinf101Scf00156g12004, Peinf101Scf00159t02001, Peinf101Scf00160t06001, Peinf101Scf00167g07011, Peinf101Scf00167t00001, Peinf101Scf00168g04018, Peinf101Scf00168g10010, Peinf101Scf00168t02001, Peinf101Scf00168t05001, Peinf101Scf00170g06027, Peinf101Scf00170g06034, Peinf101Scf00171g01011, Peinf101Scf00171g05023,
Peinf101Scf00174g00001, Peinf101Scf00175g04022, Peinf101Scf00175t00001, Peinf101Scf00175t20001, Peinf101Scf00177g05026, Peinf101Scf00178g14023, Peinf101Scf00178t11001, Peinf101Scf00178t11002, Peinf101Scf00179t03001, Peinf101Scf00180t01001, Peinf101Scf00181g05008, Peinf101Scf00181t00001, Peinf101Scf00185g03016, Peinf101Scf00185t05001, Peinf101Scf00187g02010, Peinf101Scf00187t02001, Peinf101Scf00190g04016, Peinf101Scf00191t03001, Peinf101Scf00191t03002, Peinf101Scf00191t06001, Peinf101Scf00194t02001, Peinf101Scf00194t02002, Peinf101Scf00195g11001, Peinf101Scf00195t10002, Peinf101Scf00197t01001,
Peinf101Scf00197t19001, Peinf101Scf00200t20001, Peinf101Scf00204g03009, Peinf101Scf00204t09001, Peinf101Scf00204t13001, Peinf101Scf00206t08001, Peinf101Scf00206t09001, Peinf101Scf00212g00016, Peinf101Scf00214g01005, Peinf101Scf00214g04017, Peinf101Scf00216g05026, Peinf101Scf00216t02001, Peinf101Scf00219t02001, Peinf101Scf00219t03001, Peinf101Scf00221g11017, Peinf101Scf00221g14023, Peinf101Scf00221g15013, Peinf101Scf00222t01001, Peinf101Scf00223t00002, Peinf101Scf00223t02001, Peinf101Scf00226t13001, Peinf101Scf00226t35001, Peinf101Scf00227t05002, Peinf101Scf00229g08042, Peinf101Scf00229g13015,
Peinf101Scf00229g18002, Peinf101Scf00230t01001, Peinf101Scf00231g08012, Peinf101Scf00231g17017, Peinf101Scf00232g08009, Peinf101Scf00235t00001, Peinf101Scf00236g03024, Peinf101Scf00236g08022, Peinf101Scf00236g09003, Peinf101Scf00236g11012, Peinf101Scf00236g12019, Peinf101Scf00236g22017, Peinf101Scf00236g25008, Peinf101Scf00236g29010, Peinf101Scf00236t04001, Peinf101Scf00236t04003, Peinf101Scf00236t09001, Peinf101Scf00239g01015, Peinf101Scf00239t06001, Peinf101Scf00244g13023, Peinf101Scf00244t14001, Peinf101Scf00246t03001, Peinf101Scf00247t05001, Peinf101Scf00248g01027, Peinf101Scf00248t02001,
Peinf101Scf00249g03016, Peinf101Scf00249g07002, Peinf101Scf00249g13027, Peinf101Scf00250g02052, Peinf101Scf00251g22002, Peinf101Scf00252t06001, Peinf101Scf00252t06002, Peinf101Scf00254g06001, Peinf101Scf00254t05001, Peinf101Scf00255g02026, Peinf101Scf00255g06077, Peinf101Scf00255g09006, Peinf101Scf00256g12025, Peinf101Scf00256t08001, Peinf101Scf00256t11001, Peinf101Scf00260t08001, Peinf101Scf00261g07002, Peinf101Scf00261t12003, Peinf101Scf00261t14002, Peinf101Scf00262g05019, Peinf101Scf00264g05030, Peinf101Scf00264g09021, Peinf101Scf00265g00022, Peinf101Scf00265g00032, Peinf101Scf00265g01033,
Peinf101Scf00265g01035, Peinf101Scf00267g02032, Peinf101Scf00267g20008, Peinf101Scf00271t01001, Peinf101Scf00271t01002, Peinf101Scf00273g02009, Peinf101Scf00277g05013, Peinf101Scf00284g03028, Peinf101Scf00286g02005, Peinf101Scf00288t09001, Peinf101Scf00294t01001, Peinf101Scf00300g11006, Peinf101Scf00300g14001, Peinf101Scf00300t06001, Peinf101Scf00305t05001, Peinf101Scf00307g01015, Peinf101Scf00310t05001, Peinf101Scf00310t07001, Peinf101Scf00317g01023, Peinf101Scf00318g05021, Peinf101Scf00318t04001, Peinf101Scf00321g01006, Peinf101Scf00328g12001, Peinf101Scf00332g01012, Peinf101Scf00332g01017,
Peinf101Scf00335g07001, Peinf101Scf00335g14026, Peinf101Scf00335t06001, Peinf101Scf00336g00009, Peinf101Scf00336g15008, Peinf101Scf00336g19017, Peinf101Scf00336t18001, Peinf101Scf00337g01010, Peinf101Scf00338t00001, Peinf101Scf00339g05027, Peinf101Scf00342g12010, Peinf101Scf00346t22001, Peinf101Scf00347g12003, Peinf101Scf00351g04014, Peinf101Scf00351g08005, Peinf101Scf00358t02001, Peinf101Scf00359g02013, Peinf101Scf00359g02016, Peinf101Scf00359g03005, Peinf101Scf00359g05016, Peinf101Scf00363g00022, Peinf101Scf00364g04006, Peinf101Scf00366t00001, Peinf101Scf00370t04002, Peinf101Scf00372g03018,
Peinf101Scf00373g19015, Peinf101Scf00373g27007, Peinf101Scf00381g17008, Peinf101Scf00381t15002, Peinf101Scf00382g07020, Peinf101Scf00382g15015, Peinf101Scf00384g07035, Peinf101Scf00385t02001, Peinf101Scf00386t05001, Peinf101Scf00391t04001, Peinf101Scf00395g04029, Peinf101Scf00403t09001, Peinf101Scf00403t11002, Peinf101Scf00405t09001, Peinf101Scf00405t16002, Peinf101Scf00408g00025, Peinf101Scf00408g08019, Peinf101Scf00408g15019, Peinf101Scf00409t05001, Peinf101Scf00413g01021, Peinf101Scf00413g02017, Peinf101Scf00413g11015, Peinf101Scf00413g12012, Peinf101Scf00415t15001, Peinf101Scf00415t17001,
Peinf101Scf00416g01008, Peinf101Scf00416g02001, Peinf101Scf00416g02002, Peinf101Scf00416g05012, Peinf101Scf00416g07017, Peinf101Scf00416t16001, Peinf101Scf00421g06008, Peinf101Scf00423g06015, Peinf101Scf00423g15008, Peinf101Scf00423g16002, Peinf101Scf00423t10001, Peinf101Scf00426g03009, Peinf101Scf00427t13001, Peinf101Scf00431t00001, Peinf101Scf00434g02024, Peinf101Scf00434t09001, Peinf101Scf00435g06005, Peinf101Scf00435t04001, Peinf101Scf00435t13001, Peinf101Scf00441g08037, Peinf101Scf00442t06001, Peinf101Scf00443g07004, Peinf101Scf00443g24020, Peinf101Scf00444t03001, Peinf101Scf00444t20001,
Peinf101Scf00445t03002, Peinf101Scf00445t06001, Peinf101Scf00445t06002, Peinf101Scf00445t14001, Peinf101Scf00445t16001, Peinf101Scf00445t19001, Peinf101Scf00445t23001, Peinf101Scf00447t01001, Peinf101Scf00447t03001, Peinf101Scf00452g10021, Peinf101Scf00454g00007, Peinf101Scf00457g16002, Peinf101Scf00457g22018, Peinf101Scf00458t00001, Peinf101Scf00461g06019, Peinf101Scf00461g07002, Peinf101Scf00461t08001, Peinf101Scf00463t03001, Peinf101Scf00464t02001, Peinf101Scf00465g03029, Peinf101Scf00465t03001, Peinf101Scf00465t03003, Peinf101Scf00470t05001, Peinf101Scf00471g02026, Peinf101Scf00471g03018,
Peinf101Scf00471g10025, Peinf101Scf00473t00001, Peinf101Scf00477t05001, Peinf101Scf00477t11001, Peinf101Scf00477t18001, Peinf101Scf00480g09001, Peinf101Scf00480t00002, Peinf101Scf00480t00003, Peinf101Scf00482g06039, Peinf101Scf00486t01001, Peinf101Scf00488t01001, Peinf101Scf00490t05001, Peinf101Scf00495t08001, Peinf101Scf00498t00001, Peinf101Scf00500g17020, Peinf101Scf00500t20001, Peinf101Scf00501g04004, Peinf101Scf00504g15019, Peinf101Scf00504g17002, Peinf101Scf00504t04002, Peinf101Scf00506g21008, Peinf101Scf00507g15012, Peinf101Scf00507t07001, Peinf101Scf00516g11007, Peinf101Scf00520g02016,
Peinf101Scf00520t01001, Peinf101Scf00520t03001, Peinf101Scf00521t06001, Peinf101Scf00526g05015, Peinf101Scf00527t06001, Peinf101Scf00527t20001, Peinf101Scf00530g04007, Peinf101Scf00532t04001, Peinf101Scf00536g13013, Peinf101Scf00537t15001, Peinf101Scf00538t00001, Peinf101Scf00540g06015, Peinf101Scf00540g06024, Peinf101Scf00543t17001, Peinf101Scf00545g01033, Peinf101Scf00545g07016, Peinf101Scf00546t00001, Peinf101Scf00552g01007, Peinf101Scf00557t06001, Peinf101Scf00558t10001, Peinf101Scf00562t07001, Peinf101Scf00565t03001, Peinf101Scf00571g08015, Peinf101Scf00571g24005, Peinf101Scf00571t17001,
Peinf101Scf00571t17002, Peinf101Scf00572t00001, Peinf101Scf00575g00011, Peinf101Scf00575g01023, Peinf101Scf00575g05026, Peinf101Scf00576g03029, Peinf101Scf00576g06029, Peinf101Scf00576t03002, Peinf101Scf00577g09011, Peinf101Scf00578g05029, Peinf101Scf00586g11024, Peinf101Scf00586t06002, Peinf101Scf00590g20022, Peinf101Scf00590g24005, Peinf101Scf00590g27010, Peinf101Scf00590t02001, Peinf101Scf00590t04001, Peinf101Scf00590t40001, Peinf101Scf00590t41001, Peinf101Scf00594g05007, Peinf101Scf00594g10014, Peinf101Scf00594g14026, Peinf101Scf00600t03001, Peinf101Scf00602t00002, Peinf101Scf00604g01021,
Peinf101Scf00604g02014, Peinf101Scf00606g01021, Peinf101Scf00606g10028, Peinf101Scf00609g07006, Peinf101Scf00613g02014, Peinf101Scf00613t01001, Peinf101Scf00620t02002, Peinf101Scf00622g04006, Peinf101Scf00622t02001, Peinf101Scf00623g04027, Peinf101Scf00625t01002, Peinf101Scf00631g05014, Peinf101Scf00631t07001, Peinf101Scf00635g09015, Peinf101Scf00635t09001, Peinf101Scf00639g01014, Peinf101Scf00640g02003, Peinf101Scf00640t01001, Peinf101Scf00645g08019, Peinf101Scf00650g09024, Peinf101Scf00650g11044, Peinf101Scf00650g14042, Peinf101Scf00650g20011, Peinf101Scf00650g21018, Peinf101Scf00650g21036,
Peinf101Scf00650g22035, Peinf101Scf00650g28031, Peinf101Scf00650t20001, Peinf101Scf00652g03028, Peinf101Scf00652g08004, Peinf101Scf00655g04006, Peinf101Scf00655g12001, Peinf101Scf00655t01001, Peinf101Scf00655t16001, Peinf101Scf00657g07009, Peinf101Scf00657t05001, Peinf101Scf00661g02037, Peinf101Scf00661g05036, Peinf101Scf00661g05059, Peinf101Scf00663g00002, Peinf101Scf00664g10005, Peinf101Scf00664g10024, Peinf101Scf00665g03033, Peinf101Scf00665g06025, Peinf101Scf00666t01002, Peinf101Scf00671g04017, Peinf101Scf00672g10011, Peinf101Scf00675t07002, Peinf101Scf00679g00016, Peinf101Scf00679g04001,
Peinf101Scf00679g04012, Peinf101Scf00679t10001, Peinf101Scf00680g05010, Peinf101Scf00680g07021, Peinf101Scf00680t03001, Peinf101Scf00680t03002, Peinf101Scf00685t00001, Peinf101Scf00688g06015, Peinf101Scf00692g16008, Peinf101Scf00692g19002, Peinf101Scf00692t02002, Peinf101Scf00692t07001, Peinf101Scf00702t01001, Peinf101Scf00706g02008, Peinf101Scf00706t04001, Peinf101Scf00713g03027, Peinf101Scf00713g13018, Peinf101Scf00714t05001, Peinf101Scf00716t04001, Peinf101Scf00716t04002, Peinf101Scf00719g02025, Peinf101Scf00721t01001, Peinf101Scf00722g00007, Peinf101Scf00732g01016, Peinf101Scf00732t00001,
Peinf101Scf00734g12028, Peinf101Scf00735t06001, Peinf101Scf00736g02022, Peinf101Scf00736g08001, Peinf101Scf00736g18019, Peinf101Scf00736g29023, Peinf101Scf00736t02002, Peinf101Scf00736t21001, Peinf101Scf00737g00002, Peinf101Scf00737g12019, Peinf101Scf00737t17001, Peinf101Scf00737t17002, Peinf101Scf00740g12014, Peinf101Scf00744g00014, Peinf101Scf00746t05001, Peinf101Scf00747g02034, Peinf101Scf00753g18019, Peinf101Scf00755g00010, Peinf101Scf00760t00001, Peinf101Scf00762t02002, Peinf101Scf00766t09001, Peinf101Scf00777g01018, Peinf101Scf00777g02031, Peinf101Scf00781g01004, Peinf101Scf00782g01044,
Peinf101Scf00782g03033, Peinf101Scf00782g12031, Peinf101Scf00782g16003, Peinf101Scf00782g19032, Peinf101Scf00782t16002, Peinf101Scf00783t03001, Peinf101Scf00783t03002, Peinf101Scf00784g06015, Peinf101Scf00784t06001, Peinf101Scf00786t01002, Peinf101Scf00789g12020, Peinf101Scf00791g08016, Peinf101Scf00791g10028, Peinf101Scf00791t05001, Peinf101Scf00792g00016, Peinf101Scf00792g00018, Peinf101Scf00792g02023, Peinf101Scf00792g04019, Peinf101Scf00792t00001, Peinf101Scf00793g00014, Peinf101Scf00793g02011, Peinf101Scf00793g11027, Peinf101Scf00797g12014, Peinf101Scf00801t01001, Peinf101Scf00809g01022,
Peinf101Scf00809g02008, Peinf101Scf00809t02002, Peinf101Scf00811g00047, Peinf101Scf00820g01015, Peinf101Scf00821g02024, Peinf101Scf00822g00023, Peinf101Scf00823g05003, Peinf101Scf00829t00001, Peinf101Scf00834t07001, Peinf101Scf00834t07002, Peinf101Scf00835g02004, Peinf101Scf00835g11046, Peinf101Scf00837g03008, Peinf101Scf00837g12018, Peinf101Scf00838t00001, Peinf101Scf00848g00010, Peinf101Scf00848g05003, Peinf101Scf00848g05017, Peinf101Scf00848g14009, Peinf101Scf00850g05006, Peinf101Scf00850t04001, Peinf101Scf00851t04001, Peinf101Scf00852t00001, Peinf101Scf00852t02001, Peinf101Scf00852t03002,
Peinf101Scf00857t00002, Peinf101Scf00860g00018, Peinf101Scf00864t03001, Peinf101Scf00868g03007, Peinf101Scf00868t02001, Peinf101Scf00871t12001, Peinf101Scf00872g05016, Peinf101Scf00872t08001, Peinf101Scf00876g06023, Peinf101Scf00876t18001, Peinf101Scf00879g14024, Peinf101Scf00879g14025, Peinf101Scf00882g01008, Peinf101Scf00887g03015, Peinf101Scf00888g03014, Peinf101Scf00889g02007, Peinf101Scf00889g05008, Peinf101Scf00889g07028, Peinf101Scf00889g07036, Peinf101Scf00889g08013, Peinf101Scf00889g09017, Peinf101Scf00889g10033, Peinf101Scf00889g13044, Peinf101Scf00889g15030, Peinf101Scf00890g07010,
Peinf101Scf00901g02003, Peinf101Scf00905t01001, Peinf101Scf00906g00002, Peinf101Scf00906g04014, Peinf101Scf00909t01001, Peinf101Scf00911t04001, Peinf101Scf00914g02003, Peinf101Scf00918t02001, Peinf101Scf00921t03001, Peinf101Scf00923t00002, Peinf101Scf00923t03001, Peinf101Scf00925t03001, Peinf101Scf00926g01007, Peinf101Scf00928g06025, Peinf101Scf00928g06036, Peinf101Scf00929g00005, Peinf101Scf00931g02012, Peinf101Scf00931t05001, Peinf101Scf00936g01008, Peinf101Scf00945t00001, Peinf101Scf00946t00001, Peinf101Scf00946t01001, Peinf101Scf00947g05005, Peinf101Scf00947t07001, Peinf101Scf00950t03001,
Peinf101Scf00950t03003, Peinf101Scf00951g04007, Peinf101Scf00951g22001, Peinf101Scf00951t06001, Peinf101Scf00957g00021, Peinf101Scf00959g06016, Peinf101Scf00961g01003, Peinf101Scf00961g02005, Peinf101Scf00962g02022, Peinf101Scf00962g03023, Peinf101Scf00962g03028, Peinf101Scf00962g12015, Peinf101Scf00962g18032, Peinf101Scf00962g23035, Peinf101Scf00967t06001, Peinf101Scf00969g06023, Peinf101Scf00974g04006, Peinf101Scf00974g09001, Peinf101Scf00974g14016, Peinf101Scf00974g21012, Peinf101Scf00983t00001, Peinf101Scf00985t02001, Peinf101Scf00985t07001, Peinf101Scf00990t02001, Peinf101Scf00992g04034,
Peinf101Scf00992t00001, Peinf101Scf00996t01001, Peinf101Scf00997t05001, Peinf101Scf00999g01023, Peinf101Scf01000t00002, Peinf101Scf01005g01017, Peinf101Scf01008t00001, Peinf101Scf01008t01001, Peinf101Scf01015g00015, Peinf101Scf01016g05001, Peinf101Scf01016g09008, Peinf101Scf01016t08001, Peinf101Scf01018t02001, Peinf101Scf01022t03001, Peinf101Scf01022t07001, Peinf101Scf01026g12003, Peinf101Scf01026t01001, Peinf101Scf01026t09001, Peinf101Scf01032g03031, Peinf101Scf01033t06001, Peinf101Scf01035g00031, Peinf101Scf01035g03026, Peinf101Scf01035g04004, Peinf101Scf01036g01024, Peinf101Scf01037t03001,
Peinf101Scf01050g00003, Peinf101Scf01050t05002, Peinf101Scf01050t05003, Peinf101Scf01063g03017, Peinf101Scf01063g04021, Peinf101Scf01063g12015, Peinf101Scf01063t10001, Peinf101Scf01086t00001, Peinf101Scf01093g00005, Peinf101Scf01093g00009, Peinf101Scf01097t01001, Peinf101Scf01097t05001, Peinf101Scf01099t04001, Peinf101Scf01103t05001, Peinf101Scf01103t05002, Peinf101Scf01103t05004, Peinf101Scf01109g07012, Peinf101Scf01110t02002, Peinf101Scf01115t01001, Peinf101Scf01123g11013, Peinf101Scf01134t03001, Peinf101Scf01139g04016, Peinf101Scf01142g01036, Peinf101Scf01142g06038, Peinf101Scf01142g09044,
Peinf101Scf01142g10057, Peinf101Scf01145t09001, Peinf101Scf01161t00002, Peinf101Scf01161t03001, Peinf101Scf01164g05020, Peinf101Scf01166g03014, Peinf101Scf01168g03023, Peinf101Scf01171g01020, Peinf101Scf01171g01033, Peinf101Scf01174t09001, Peinf101Scf01175g03045, Peinf101Scf01175t01001, Peinf101Scf01177g05008, Peinf101Scf01182t01001, Peinf101Scf01184t02001, Peinf101Scf01186g02023, Peinf101Scf01186g03014, Peinf101Scf01186t03002, Peinf101Scf01187g11009, Peinf101Scf01187g13008, Peinf101Scf01192g06034, Peinf101Scf01199g12007, Peinf101Scf01199t02001, Peinf101Scf01199t10001, Peinf101Scf01200g05001,
Peinf101Scf01200g10014, Peinf101Scf01203g02003, Peinf101Scf01203t14001, Peinf101Scf01203t15001, Peinf101Scf01214g04052, Peinf101Scf01218g02010, Peinf101Scf01224t00001, Peinf101Scf01227t00001, Peinf101Scf01234g02024, Peinf101Scf01234g06011, Peinf101Scf01234g07013, Peinf101Scf01241t01001, Peinf101Scf01241t15001, Peinf101Scf01247g00014, Peinf101Scf01251t04001, Peinf101Scf01262g02003, Peinf101Scf01262g03011, Peinf101Scf01262g04030, Peinf101Scf01262g06016, Peinf101Scf01267g05018, Peinf101Scf01267g05021, Peinf101Scf01270g02004, Peinf101Scf01271g02030, Peinf101Scf01271g02040, Peinf101Scf01271g03038,
Peinf101Scf01271g07054, Peinf101Scf01289t06001, Peinf101Scf01291t03001, Peinf101Scf01292g07019, Peinf101Scf01292t06001, Peinf101Scf01294g02002, Peinf101Scf01294g04007, Peinf101Scf01307g03001, Peinf101Scf01317g08012, Peinf101Scf01317g08013, Peinf101Scf01326t07001, Peinf101Scf01347t01002, Peinf101Scf01348t00001, Peinf101Scf01348t02001, Peinf101Scf01348t04001, Peinf101Scf01348t06001, Peinf101Scf01349g08001, Peinf101Scf01349g09017, Peinf101Scf01356g00032, Peinf101Scf01368t02001, Peinf101Scf01369g02025, Peinf101Scf01370t00002, Peinf101Scf01372t00001, Peinf101Scf01380g04034, Peinf101Scf01380g08046,
Peinf101Scf01393g06002, Peinf101Scf01393t00001, Peinf101Scf01401g01042, Peinf101Scf01416g02008, Peinf101Scf01429g00009, Peinf101Scf01436t04001, Peinf101Scf01439g00011, Peinf101Scf01441t00001, Peinf101Scf01447g01022, Peinf101Scf01447t01001, Peinf101Scf01452g13030, Peinf101Scf01452g13033, Peinf101Scf01452g18028, Peinf101Scf01458g00033, Peinf101Scf01462g01021, Peinf101Scf01465t00001, Peinf101Scf01466g01026, Peinf101Scf01468g04006, Peinf101Scf01468g05019, Peinf101Scf01468g06040, Peinf101Scf01469t01001, Peinf101Scf01470g00013, Peinf101Scf01470t05001, Peinf101Scf01480t06001, Peinf101Scf01480t09001,
Peinf101Scf01482g03017, Peinf101Scf01482g06036, Peinf101Scf01482g06040, Peinf101Scf01482g08019, Peinf101Scf01482g09016, Peinf101Scf01482g11005, Peinf101Scf01482g11029, Peinf101Scf01482g11036, Peinf101Scf01482g12003, Peinf101Scf01491t00001, Peinf101Scf01491t00002, Peinf101Scf01495g00025, Peinf101Scf01499g00019, Peinf101Scf01500t00002, Peinf101Scf01502g02005, Peinf101Scf01502t00001, Peinf101Scf01509g00007, Peinf101Scf01510g02034, Peinf101Scf01516t05001, Peinf101Scf01519g08003, Peinf101Scf01533g00004, Peinf101Scf01533g02033, Peinf101Scf01533g05066, Peinf101Scf01533g05071, Peinf101Scf01533t05001,
Peinf101Scf01536t00001, Peinf101Scf01538g02009, Peinf101Scf01538t01001, Peinf101Scf01553g00013, Peinf101Scf01553g03013, Peinf101Scf01553g03023, Peinf101Scf01556g08044, Peinf101Scf01564t00001, Peinf101Scf01565g02017, Peinf101Scf01568g05011, Peinf101Scf01568t01001, Peinf101Scf01574g05016, Peinf101Scf01579t00001, Peinf101Scf01580g06011, Peinf101Scf01599t00001, Peinf101Scf01602t04001, Peinf101Scf01608t01001, Peinf101Scf01614g01046, Peinf101Scf01632g03036, Peinf101Scf01633g00017, Peinf101Scf01633g06030, Peinf101Scf01633g07001, Peinf101Scf01633g11071, Peinf101Scf01636t00001, Peinf101Scf01636t00002,
Peinf101Scf01642g02021, Peinf101Scf01648t02001, Peinf101Scf01668g00006, Peinf101Scf01671g03004, Peinf101Scf01673t02001, Peinf101Scf01691g03013, Peinf101Scf01693t02001, Peinf101Scf01701g03022, Peinf101Scf01703g01003, Peinf101Scf01724g03023, Peinf101Scf01725g00031, Peinf101Scf01734g03005, Peinf101Scf01740t12001, Peinf101Scf01741t04001, Peinf101Scf01748g00003, Peinf101Scf01759t00001, Peinf101Scf01760g02031, Peinf101Scf01767g00010, Peinf101Scf01770t01001, Peinf101Scf01770t01002, Peinf101Scf01772t01001, Peinf101Scf01775g02040, Peinf101Scf01775g06024, Peinf101Scf01786g05021, Peinf101Scf01790g01007,
Peinf101Scf01794g14006, Peinf101Scf01803t02001, Peinf101Scf01836g08020, Peinf101Scf01836t04001, Peinf101Scf01840t00001, Peinf101Scf01844g00036, Peinf101Scf01853g02015, Peinf101Scf01857g02017, Peinf101Scf01862g02018, Peinf101Scf01862g03024, Peinf101Scf01878g01009, Peinf101Scf01884t00001, Peinf101Scf01889g04044, Peinf101Scf01889g07041, Peinf101Scf01889g07046, Peinf101Scf01889g09044, Peinf101Scf01889g10011, Peinf101Scf01889g17040, Peinf101Scf01889g17053, Peinf101Scf01903g00005, Peinf101Scf01943t00001, Peinf101Scf01945g00005, Peinf101Scf01945g03020, Peinf101Scf01945g03022, Peinf101Scf01969g04021,
Peinf101Scf01997g03038, Peinf101Scf02006t00001, Peinf101Scf02018t00001, Peinf101Scf02030g02016, Peinf101Scf02037g00005, Peinf101Scf02041t00001, Peinf101Scf02042g00047, Peinf101Scf02042g00048, Peinf101Scf02052g00016, Peinf101Scf02089g01028, Peinf101Scf02091g01015, Peinf101Scf02092g02028, Peinf101Scf02093g03024, Peinf101Scf02108g00002, Peinf101Scf02108g00010, Peinf101Scf02135t03001, Peinf101Scf02160g03030, Peinf101Scf02160g05035, Peinf101Scf02161g00019, Peinf101Scf02161g00045, Peinf101Scf02177t00001, Peinf101Scf02187g02012, Peinf101Scf02204t02001, Peinf101Scf02225g00005, Peinf101Scf02235t02001,
Peinf101Scf02251g03034, Peinf101Scf02256g00001, Peinf101Scf02259g00016, Peinf101Scf02263g04024, Peinf101Scf02279g03025, Peinf101Scf02279g03028, Peinf101Scf02288t01001, Peinf101Scf02312g04061, Peinf101Scf02312g04076, Peinf101Scf02312g04078, Peinf101Scf02318g01046, Peinf101Scf02318g07038, Peinf101Scf02318g11055, Peinf101Scf02339g00023, Peinf101Scf02339g06009, Peinf101Scf02339g07016, Peinf101Scf02339g09004, Peinf101Scf02342g00017, Peinf101Scf02381g00012, Peinf101Scf02382g03051, Peinf101Scf02382g05043, Peinf101Scf02382g08034, Peinf101Scf02382g08047, Peinf101Scf02393t01001, Peinf101Scf02395g00031,
Peinf101Scf02427t02001, Peinf101Scf02432g00003, Peinf101Scf02448g00012, Peinf101Scf02451g00016, Peinf101Scf02460t00001, Peinf101Scf02460t00002, Peinf101Scf02469g00031, Peinf101Scf02481g00047, Peinf101Scf02481g00066, Peinf101Scf02485g00005, Peinf101Scf02485g00007, Peinf101Scf02560t00001, Peinf101Scf02571g03016, Peinf101Scf02602g02001, Peinf101Scf02603t00001, Peinf101Scf02631g05036, Peinf101Scf02631t02001, Peinf101Scf02635t02001, Peinf101Scf02637g00004, Peinf101Scf02638g00005, Peinf101Scf02654g00015, Peinf101Scf02685g01034, Peinf101Scf02689g01021, Peinf101Scf02698g01013, Peinf101Scf02699t00001,
Peinf101Scf02706g00008, Peinf101Scf02710g01040, Peinf101Scf02722t00001, Peinf101Scf02722t00002, Peinf101Scf02756g00029, Peinf101Scf02757g01044, Peinf101Scf02770t01001, Peinf101Scf02798g00004, Peinf101Scf02811g00018, Peinf101Scf02818t00001, Peinf101Scf02818t00002, Peinf101Scf02819t00001, Peinf101Scf02859t00001, Peinf101Scf02861t00001, Peinf101Scf02869t00001, Peinf101Scf02872g01028, Peinf101Scf02872t01003, Peinf101Scf02877g00038, Peinf101Scf02889t00002, Peinf101Scf02918g01042, Peinf101Scf02920g01030, Peinf101Scf02950t00001, Peinf101Scf03000g00021, Peinf101Scf03022t00001, Peinf101Scf03029g01015,
Peinf101Scf03029g01025, Peinf101Scf03038g00017, Peinf101Scf03038g00067, Peinf101Scf03038g00072, Peinf101Scf03051g01016, Peinf101Scf03051g01021, Peinf101Scf03171g01031, Peinf101Scf03182t00001, Peinf101Scf03242g00011, Peinf101Scf03242t01001, Peinf101Scf03251g00001, Peinf101Scf03280g00009, Peinf101Scf03315g00012, Peinf101Scf03315g01010, Peinf101Scf03321g00006, Peinf101Scf03322g00003, Peinf101Scf03326g00005, Peinf101Scf03349t00001, Peinf101Scf03409g00020, Peinf101Scf03438g00028, Peinf101Scf03445g00004, Peinf101Scf03482g00017, Peinf101Scf03526g03027, Peinf101Scf03538t01001, Peinf101Scf03555g01002,
Peinf101Scf03592t00001, Peinf101Scf03618g00005, Peinf101Scf03674t00001, Peinf101Scf03679g04018, Peinf101Scf03744g00025, Peinf101Scf03747g00010, Peinf101Scf03748t00001, Peinf101Scf03812g00004, Peinf101Scf03815g00044, Peinf101Scf03993g01023, Peinf101Scf03994t02001, Peinf101Scf04050t00001, Peinf101Scf04051g00006, Peinf101Scf04072t00001, Peinf101Scf04194g00006, Peinf101Scf04235g00026, Peinf101Scf04250g00009, Peinf101Scf04304g00026, Peinf101Scf04380g00044, Peinf101Scf04399g01002, Peinf101Scf04403g03067, Peinf101Scf04519t01002, Peinf101Scf04571g00021, Peinf101Scf04661t00001, Peinf101Scf04669t00001,
Peinf101Scf04682t00001, Peinf101Scf04719t00001, Peinf101Scf04736t00001, Peinf101Scf04769g00002, Peinf101Scf04769t00001, Peinf101Scf04777t00001, Peinf101Scf04890g00019, Peinf101Scf05001g00005, Peinf101Scf05118g00002, Peinf101Scf05168g00081, Peinf101Scf05264t00001, Peinf101Scf05269g00024, Peinf101Scf05306t00001, Peinf101Scf05363g00071, Peinf101Scf05374g00003, Peinf101Scf05410g01042, Peinf101Scf05427t00001, Peinf101Scf05577g00067, Peinf101Scf05706t00001, Peinf101Scf05741g00003, Peinf101Scf05781g00005, Peinf101Scf05822t00001, Peinf101Scf05888g00046, Peinf101Scf05888g00050, Peinf101Scf06119g00002,
Peinf101Scf06166t00001, Peinf101Scf06167g00001, Peinf101Scf06212t00001, Peinf101Scf06265g00027, Peinf101Scf06501g00013, Peinf101Scf06534g00010, Peinf101Scf06778t00001, Peinf101Scf06817t00001, Peinf101Scf06898t00001, Peinf101Scf07318g00012, Peinf101Scf07445g00005, Peinf101Scf07561g00011, Peinf101Scf07620g00007, Peinf101Scf08340g00011, Peinf101Scf08416g00008, Peinf101Scf08696g00011, Peinf101Scf08978g00018, Peinf101Scf11271g00005, Peinf101Scf11384t00001, Peinf101Scf11957g00004, Peinf101Scf14796g00004, Peinf101Scf14797g00004, Peinf101Scf16472g00004, Peinf101Scf17029g00002
